MapMan bin: Protein biosynthesis > ribosome biogenesis > small ribosomal subunit (SSU) > SSU proteome > component RPS19
Species: Brassica napus
Database: MapMan bin assignment (PLAZA 5.0)
Identifier: 17.1.3.1.21
Parent bin: Protein biosynthesis > ribosome biogenesis > small ribosomal subunit (SSU) > SSU proteome

Genes assigned to this bin (11):
- C03p39870
- C09p08090
- C09p75480
- A09p07240
- C07p44840
- A02p41470
- A05p44900
- A03p32770
- A03p46790
- BNapus_Darmor_BZH_scaffold_113p00130
- BNapus_Darmor_BZH_scaffold_97p00040
